MapMan bin: Phytohormone action > auxin > conjugation and degradation
Species: Lactuca sativa
Database: MapMan bin assignment (PLAZA 5.0)
Identifier: 11.2.3
Parent bin: Phytohormone action > auxin
Child terms with annotated genes: Phytohormone action > auxin > conjugation and degradation > indole-3-acetic acid-amido synthetase (7); Phytohormone action > auxin > conjugation and degradation > indole-3-acetic acid carboxyl methyltransferase (MES17) (1); Phytohormone action > auxin > conjugation and degradation > SAM dependent carboxyl methyltransferase (IAMT1) (1); Phytohormone action > auxin > conjugation and degradation > indole-3-acetic acid dioxygenase (3)

Phytohormone action > auxin > conjugation and degradation > indole-3-acetic acid-amido synthetase (7):
- Lsat_1_v5_gn_7_107201
- Lsat_1_v5_gn_9_94760
- Lsat_1_v5_gn_5_6221
- Lsat_1_v5_gn_2_84761
- Lsat_1_v5_gn_7_85880
- Lsat_1_v5_gn_4_162960
- Lsat_1_v5_gn_5_116820

Phytohormone action > auxin > conjugation and degradation > indole-3-acetic acid carboxyl methyltransferase (MES17) (1):
Lsat_1_v5_gn_8_11401

Phytohormone action > auxin > conjugation and degradation > SAM dependent carboxyl methyltransferase (IAMT1) (1):
Lsat_1_v5_gn_0_36880

Phytohormone action > auxin > conjugation and degradation > indole-3-acetic acid dioxygenase (3):
Lsat_1_v5_gn_2_72821 Lsat_1_v5_gn_9_101301 Lsat_1_v5_gn_2_72841
